MapMan bin: Vesicle trafficking > multi-pathway trafficking regulation > clathrin coated vesicle (CCV) machinery > AP-2 cargo adaptor complex
Species: Spirodela polyrhiza
Database: MapMan bin assignment (MapMan store resource 545)
Identifier: 22.5.1.3
Parent bin: Vesicle trafficking > multi-pathway trafficking regulation > clathrin coated vesicle (CCV) machinery
Child terms with annotated genes: Vesicle trafficking > multi-pathway trafficking regulation > clathrin coated vesicle (CCV) machinery > AP-2 cargo adaptor complex > large subunit alpha (AP2A) (1); Vesicle trafficking > multi-pathway trafficking regulation > clathrin coated vesicle (CCV) machinery > AP-2 cargo adaptor complex > large subunit beta (AP1/2B) (1); Vesicle trafficking > multi-pathway trafficking regulation > clathrin coated vesicle (CCV) machinery > AP-2 cargo adaptor complex > medium subunit mu (AP2M) (1); Vesicle trafficking > multi-pathway trafficking regulation > clathrin coated vesicle (CCV) machinery > AP-2 cargo adaptor complex > small subunit sigma (AP2S) (1)

Vesicle trafficking > multi-pathway trafficking regulation > clathrin coated vesicle (CCV) machinery > AP-2 cargo adaptor complex > large subunit alpha (AP2A) (1):
- spipo2g0020200

Vesicle trafficking > multi-pathway trafficking regulation > clathrin coated vesicle (CCV) machinery > AP-2 cargo adaptor complex > large subunit beta (AP1/2B) (1):
spipo2g0012300

Vesicle trafficking > multi-pathway trafficking regulation > clathrin coated vesicle (CCV) machinery > AP-2 cargo adaptor complex > medium subunit mu (AP2M) (1):
- spipo5g0061600

Vesicle trafficking > multi-pathway trafficking regulation > clathrin coated vesicle (CCV) machinery > AP-2 cargo adaptor complex > small subunit sigma (AP2S) (1):
- spipo16g0021300
